# Sphingolipid metabolism - Mycobacterium pseudoshottsii
KEGG pathway mpse00600
Organism: Mycobacterium pseudoshottsii (Prokaryotes > Bacteria > Actinomycetota > Mycobacterium)
Projected from a reference pathway through KEGG orthologs, so not all of it need apply to this organism.
Class: Metabolism > Lipid metabolism

Reactions
  N-Acylsphingosine => Sphingosine. N-Acylsphingosine + H2O <=> Fatty acid + Sphingosine (R01494, EC 3.5.1.23). Catalysed by neutral ceramidase: MPSD_11340.
  3-Dehydrosphinganine => Oxidized ceramide. 3-Dehydrosphinganine + Acyl-CoA <=> Oxidized ceramide + CoA (R13552, EC 2.3.1.-). Catalysed by bacterial ceramide synthase: MPSD_01620.
  Dihydroceramide => Sphinganine. Dihydroceramide + H2O <=> Fatty acid + Sphinganine (R06518, EC 3.5.1.23). Catalysed by neutral ceramidase: MPSD_11340.
  Phytoceramide => Phytosphingosine. Phytoceramide + H2O <=> Fatty acid + Phytosphingosine (R06528, EC 3.5.1.23). Catalysed by neutral ceramidase: MPSD_11340.
  Sulfatide => Galactosylceramide. Sulfatide + H2O <=> Galactosylceramide + Sulfate (R04856, EC 3.1.6.1). Catalysed by arylsulfatase: MPSD_45560.
